Lagging strand synthesis

Organism: Lolium perenne
Source: Plant Reactome R-LPR-9675885

Inferred computationally, by protein orthology, from the curated rice pathway; names of forms and residue numbers follow that pathway's proteins.

Parent pathway: DNA strand Elongation

Steps in order:

Step 1: Formation of Okazaki fragments
Reaction: Processive complex => Processive complex:Okazaki fragment
Takes place in: nucleoplasm
Catalysed by: DNA polymerase delta tetramer, DNA-directed DNA polymerase activity (EC 2.7.7.7)
Where:
  Processive complex = complex of DNA polymerase delta tetramer, RNA primer:DNA primer:origin duplex:PCNA homotrimer
  DNA polymerase delta tetramer = complex of LOC127294805, KYUSg_chr4.51273, KYUSg_chr3.11747, LOC127302456
  RNA primer:DNA primer:origin duplex:PCNA homotrimer = complex of RNA primer:origin duplex:DNA primer, PCNA homotrimer
  RNA primer:origin duplex:DNA primer = complex of DNA primer, RNA primer:origin duplex:DNA polymerase alpha:primase complex
  RNA primer:origin duplex:DNA polymerase alpha:primase complex = complex of RNA primer, origin of replication, DNA polymerase alpha:primase
  DNA polymerase alpha:primase = complex of LOC127344245, LOC127300726, KYUSg_chr2.33452, Ghost homologue of POLA4
  PCNA homotrimer = complex of 3 KYUSg_chr6.2901
  Processive complex:Okazaki fragment = complex of Processive complex, Okazaki fragment
Follows, from another pathway: Formation of Processive complex (in Leading strand synthesis)
Leads to: step 2

Step 2: Formation of Flap intermediate
Reaction: Processive complex:Okazaki fragment => Processive complex:Okazaki fragment:Flap
Takes place in: nucleoplasm
Where:
  Processive complex:Okazaki fragment:Flap = complex of Processive complex:Okazaki fragment, Flap
Leads to: step 3

Step 3: Binding of RPA to the Flap
Reaction: RPA-C + Processive complex:Okazaki fragment:Flap => Processive complex:Okazaki fragment:Flap:RPA heterotrimer
Takes place in: nucleoplasm
Where:
  RPA-C = complex of Ghost homologue of RPA3, Homologues of RPA1C, Ghost homologue of RPA2C
  Homologues of RPA1C = any of LOC127342732, LOC127293876, LOC127321173, LOC127345391
  Processive complex:Okazaki fragment:Flap:RPA heterotrimer = complex of Processive complex:Okazaki fragment:Flap, RPA-C

Members (12): KYUSg_chr2.33452, KYUSg_chr3.11747, KYUSg_chr4.51273, KYUSg_chr6.2901, LOC127293876, LOC127294805, LOC127300726, LOC127302456, LOC127321173, LOC127342732, LOC127344245, LOC127345391